Lysine degradation - Phaseolus vulgaris (common bean)
KEGG pathway pvu00310
Organism: Phaseolus vulgaris (common bean) (Eukaryotes > Plants > Eudicots > Pea family)
Genes are placed on KEGG's reference pathway by orthology. The organism may not use every step.
Class: Metabolism > Amino acid metabolism

Reactions:
Crotonoyl-CoA => (S)-3-Hydroxybutanoyl-CoA. (S)-3-Hydroxybutanoyl-CoA <=> Crotonoyl-CoA + H2O (R03026, EC 4.2.1.17). Catalysed by enoyl-CoA hydratase: ECHIA (137807019).
Acetoacetyl-CoA => Acetyl-CoA. 2 Acetyl-CoA <=> CoA + Acetoacetyl-CoA (R00238, EC 2.3.1.9). Catalysed by acetyl-CoA C-acetyltransferase: 137806827, ACAT2 (137825872).
Delta1-Piperideine-2-carboxylate => L-Pipecolate. L-Pipecolate + NADP+ <=> Delta1-Piperideine-2-carboxylate + NADPH + H+ (R02203, EC 1.5.1.1). Catalysed by 1-piperideine-2-carboxylate/1-pyrroline-2-carboxylate reductase [NAD(P)H]: 137828214.
2-Oxoadipate => (R)-2-Hydroxyglutarate. 2-Oxoadipate + Oxygen <=> (R)-2-Hydroxyglutarate + CO2 (R13011, EC 1.13.11.93). Catalysed by 2-oxoadipate dioxygenase/decarboxylase: 137810593.
L-Lysine => N6-(L-1,3-Dicarboxypropyl)-L-lysine. N6-(L-1,3-Dicarboxypropyl)-L-lysine + NADP+ + H2O <=> L-Lysine + 2-Oxoglutarate + NADPH + H+ (R00716, EC 1.5.1.8). Catalysed by alpha-aminoadipic semialdehyde synthase: 137807124.
N6-(L-1,3-Dicarboxypropyl)-L-lysine <=> L-2-Aminoadipate 6-semialdehyde. N6-(L-1,3-Dicarboxypropyl)-L-lysine + NAD+ + H2O <=> L-Glutamate + L-2-Aminoadipate 6-semialdehyde + NADH + H+ (R02313, EC 1.5.1.9). Catalysed by alpha-aminoadipic semialdehyde synthase: 137807124.
L-2-Aminoadipate 6-semialdehyde => L-2-Aminoadipate. L-2-Aminoadipate 6-semialdehyde + NAD+ + H2O <=> L-2-Aminoadipate + NADH + H+ (R03102, EC 1.2.1.31). Catalysed by aldehyde dehydrogenase family 7 member A1: ALDH7B4 (137821057).
L-2-Aminoadipate 6-semialdehyde => L-2-Aminoadipate. L-2-Aminoadipate 6-semialdehyde + NADP+ + H2O <=> L-2-Aminoadipate + NADPH + H+ (R03103, EC 1.2.1.31). Catalysed by aldehyde dehydrogenase family 7 member A1: ALDH7B4.
[Dihydrolipoyllysine-residue succinyltransferase] S-glutaryldihydrolipoyllysine => Glutaryl-CoA. Glutaryl-CoA + Enzyme N6-(dihydrolipoyl)lysine <=> CoA + [Dihydrolipoyllysine-residue succinyltransferase] S-glutaryldihydrolipoyllysine (R02571, EC 2.3.1.61). Catalysed by 2-oxoglutarate dehydrogenase E2 component (dihydrolipoamide succinyltransferase): 137827262.
Enzyme N6-(dihydrolipoyl)lysine => Enzyme N6-(lipoyl)lysine. Enzyme N6-(dihydrolipoyl)lysine + NAD+ <=> Enzyme N6-(lipoyl)lysine + NADH + H+ (R07618, EC 1.8.1.4). Catalysed by dihydrolipoyl dehydrogenase: 137807000, 137820218.
Delta1-Piperideine-2-carboxylate => L-Pipecolate. L-Pipecolate + NAD+ <=> Delta1-Piperideine-2-carboxylate + NADH + H+ (R02201, EC 1.5.1.1). Catalysed by 1-piperideine-2-carboxylate/1-pyrroline-2-carboxylate reductase [NAD(P)H]: 137828214.
L-Pipecolate => (S)-2,3,4,5-Tetrahydropyridine-2-carboxylate. L-Pipecolate + Oxygen <=> (S)-2,3,4,5-Tetrahydropyridine-2-carboxylate + Hydrogen peroxide (R02204, EC 1.5.3.7). Catalysed by sarcosine oxidase / L-pipecolate oxidase: 137821718.
Protein lysine => Protein N6-methyl-L-lysine. Protein lysine + S-Adenosyl-L-methionine <=> Protein N6-methyl-L-lysine + S-Adenosyl-L-homocysteine (R03875, EC 2.1.1.354, 2.1.1.355, 2.1.1.356, 2.1.1.357, 2.1.1.368, 2.1.1.369, 2.1.1.60). Catalysed by [histone H3]-lysine9 N-trimethyltransferase EHMT: 137806075, 137809948, SUVH4 (137810824); [histone H3]-lysine4/36 N-trimethyltransferase SMYD: SDG37 (137821486); [histone H3]-lysine27 N-trimethyltransferase EZH2: 137830202; [histone H3]-lysine36 N-dimethyltransferase SETMAR: SDG20 (137837285); calmodulin-lysine N-methyltransferase: 137808474; [histone H3]-lysine4 N-trimethyltransferase ATXR3: SDG2 (137835523); [histone H3]-lysine9 N-dimethyltransferase: 137813804, 137828130, 137834676; [histone H3]-lysine27 N-methyltransferase: 137822681, ATXR6 (137826637).
Protein N6-methyl-L-lysine => Protein N6,N6-dimethyl-L-lysine. S-Adenosyl-L-methionine + Protein N6-methyl-L-lysine <=> S-Adenosyl-L-homocysteine + Protein N6,N6-dimethyl-L-lysine (R04866, EC 2.1.1.354, 2.1.1.355, 2.1.1.356, 2.1.1.357, 2.1.1.368, 2.1.1.60). Catalysed by [histone H3]-lysine9 N-trimethyltransferase EHMT: 137806075, 137809948, SUVH4; [histone H3]-lysine4/36 N-trimethyltransferase SMYD: SDG37; [histone H3]-lysine27 N-trimethyltransferase EZH2: 137830202; [histone H3]-lysine36 N-dimethyltransferase SETMAR: SDG20; calmodulin-lysine N-methyltransferase: 137808474; [histone H3]-lysine4 N-trimethyltransferase ATXR3: SDG2; [histone H3]-lysine9 N-dimethyltransferase: 137813804, 137828130, 137834676.
Protein N6,N6-dimethyl-L-lysine => Protein N6,N6,N6-trimethyl-L-lysine. S-Adenosyl-L-methionine + Protein N6,N6-dimethyl-L-lysine <=> S-Adenosyl-L-homocysteine + Protein N6,N6,N6-trimethyl-L-lysine (R04867, EC 2.1.1.354, 2.1.1.355, 2.1.1.356, 2.1.1.60). Catalysed by [histone H3]-lysine9 N-trimethyltransferase EHMT: 137806075, 137809948, SUVH4; [histone H3]-lysine4/36 N-trimethyltransferase SMYD: SDG37; [histone H3]-lysine27 N-trimethyltransferase EZH2: 137830202; calmodulin-lysine N-methyltransferase: 137808474; [histone H3]-lysine4 N-trimethyltransferase ATXR3: SDG2.
4-Trimethylammoniobutanal => 4-Trimethylammoniobutanoate. 4-Trimethylammoniobutanal + NAD+ + H2O <=> 4-Trimethylammoniobutanoate + NADH + H+ (R03283, EC 1.2.1.3). Catalysed by aldehyde dehydrogenase (NAD+): ALDH2B7 (137806472), ALDH22A1 (137807007), 137807854, ALDH3F1 (137808432), 137810632, 137812507, 137813526, 137817061, 137820566, 137821443, 137836791; aldehyde dehydrogenase family 7 member A1: ALDH7B4.

Compounds on the reference map, across all species:
Acetyl-CoA; 2-Oxoglutarate; Glycine; Succinate; L-Lysine; Thiamin diphosphate; Butanoyl-CoA; Acetoacetate; 2-Oxoadipate; Acetoacetyl-CoA; L-Pipecolate; 5-Aminopentanoate; N6-(L-1,3-Dicarboxypropyl)-L-lysine; (S)-2,3,4,5-Tetrahydropyridine-2-carboxylate; Carnitine; Glutarate; Glutaryl-CoA; D-Lysine; Crotonoyl-CoA; L-2-Aminoadipate; 5-Aminopentanamide; (R)-2-Hydroxyglutarate; (3S)-3,6-Diaminohexanoate; (S)-3-Hydroxybutanoyl-CoA; 4-Trimethylammoniobutanal; 4-Trimethylammoniobutanoate; (3S,5S)-3,5-Diaminohexanoate; Procollagen 5-hydroxy-L-lysine; (3S)-3-Hydroxy-N6,N6,N6-trimethyl-L-lysine; Cadaverine; Protein lysine; N6-Acetyl-L-lysine; 5-Acetamidopentanoate; (S)-2-Hydroxyglutarate; 6-Amino-2-oxohexanoate; 5-Oxopentanoate; 5-Phosphooxy-L-lysine; (S)-5-Amino-3-oxohexanoic acid; N6,N6,N6-Trimethyl-L-lysine; D-Lysopine; L-2-Aminoadipate 6-semialdehyde; Delta1-Piperideine-2-carboxylate; 5-(D-Galactosyloxy)-L-lysine-procollagen; (2R,5S)-2,5-Diaminohexanoate; L-3-Aminobutyryl-CoA; Protein N6-methyl-L-lysine; Protein N6,N6-dimethyl-L-lysine; Protein N6,N6,N6-trimethyl-L-lysine; 6-Acetamido-2-oxohexanoate; 2-Amino-5-oxohexanoate; [Dihydrolipoyllysine-residue succinyltransferase] S-glutaryldihydrolipoyllysine; 5-Aminopentanal; Enzyme N6-(lipoyl)lysine; Enzyme N6-(dihydrolipoyl)lysine; L-Hydroxylysine; 4-Carboxy-1-hydroxybutyryl-ThPP

Related pathways:
Citrate cycle (TCA cycle); Lysine biosynthesis; Biotin metabolism
